Organism: Caldimonas brevitalea DSM 7029, genome GCF_001017435.1 (Betaproteobacteria); 21 of 21 orthologous groups of one pathway present.

- RpsA, Ribosomal protein S1 (COG0539): AAW51_RS18605 (WP_047195796.1, 571 aa)
- RpsB, Ribosomal protein S2 (COG0052): AAW51_RS11540 (WP_047194738.1, 249 aa)
- RpsC, Ribosomal protein S3 (COG0092): AAW51_RS24425 (WP_047196710.1, 300 aa)
- RpsD, Ribosomal protein S4 or related protein (COG0522): AAW51_RS24325 (WP_047196691.1, 207 aa)
- RpsE, Ribosomal protein S5 (COG0098): AAW51_RS24365 (WP_047196698.1, 172 aa)
- RpsF, Ribosomal protein S6 (COG0360): AAW51_RS11650 (WP_047194757.1, 120 aa)
- RpsG, Ribosomal protein S7 (COG0049): AAW51_RS24475 (WP_047196720.1, 156 aa)
- RpsH, Ribosomal protein S8 (COG0096): AAW51_RS24380 (WP_047196701.1, 131 aa)
- RpsI, Ribosomal protein S9 (COG0103): AAW51_RS24015 (WP_047196643.1, 130 aa)
- RpsJ, Ribosomal protein S10 (COG0051): AAW51_RS24460 (WP_047196717.1, 103 aa)
- RpsK, Ribosomal protein S11 (COG0100): AAW51_RS24330 (WP_047196692.1, 134 aa)
- RpsL, Ribosomal protein S12 (COG0048): AAW51_RS24480 (WP_047196721.1, 125 aa)
- RpsM, Ribosomal protein S13 (COG0099): AAW51_RS24335 (WP_047196693.1, 121 aa)
- RpsN, Ribosomal protein S14 (COG0199): AAW51_RS24385 (WP_047196702.1, 101 aa)
- RpsO, Ribosomal protein S15P/S13E (COG0184): AAW51_RS08655 (WP_047194282.1, 89 aa)
- RpsP, Ribosomal protein S16 (COG0228): AAW51_RS18720 (WP_047195815.1, 84 aa)
- RpsQ, Ribosomal protein S17 (COG0186): AAW51_RS24410 (WP_047196707.1, 91 aa)
- RpsR, Ribosomal protein S18 (COG0238): AAW51_RS11660 (WP_047194759.1, 94 aa)
- RpsS, Ribosomal protein S19 (COG0185): AAW51_RS24435 (WP_047196712.1, 91 aa)
- RpsT, Ribosomal protein S20 (COG0268): AAW51_RS18785 (WP_047195827.1, 97 aa)
- RpsU, Ribosomal protein S21 (COG0828): AAW51_RS16280 (WP_012346814.1, 70 aa)

Pathway or system: Ribosome 30S subunit.
